Organism: Mus musculus
Source: Rat Genome Database disease ontology annotations
Evidence codes: ISO sequence orthology

Genes annotated directly (3):
- Ptpn11 (protein tyrosine phosphatase, non-receptor type 11): ISO from ClinVar PMID:22465605
- Nf1 (neurofibromin 1): ISO from CTD; ISO from OMIM; ISO from ClinVar PMID:10094256
- Map2k2 (mitogen-activated protein kinase kinase 2): ISO from ClinVar PMID:28492532

Disease: neurofibromatosis-Noonan syndrome
A RASopathy characterized by neurofibromatosis and manifestations of Noonan syndrome including short stature, ptosis, midface hypoplasia, webbed neck, learning disabilities, and muscle weakness that has material basis in heterozygous mutation in NF1 on chromosome 17q11.2.
Identifier: DOID:0111683
Synonyms: neurofibromatosis type 1-Noonan syndrome; neurofibromatosis with Noonan phenotype; NFNS
Parent terms: is a autosomal dominant disease; is a RASopathy; is a Noonan syndrome; is a neurofibromatosis
